A KEGG organism pathway
Organism: Ornithorhynchus anatinus (platypus) (Eukaryotes > Animals > Mammals > Monotremata)
The steps and any description are KEGG's general ones. This genome's genes are matched to them by orthology.

## Interactions and regulation (reference wiring, genes placed by orthology)
  Key: -> activation, -| inhibition, => induced expression, =| repressed expression, --- binding, -+- dissociation, ..> indirect effect, -/- lost interaction, ... state change.
  MAP2K5 -> MAPK7 (phosphorylation)
  MAPK7 => PTGS2; MEF2C; CCND1; FOS; ELK1
  OXT -> OXTR
  OXTR -> 100080691 [GNAQ]/100080718 [GNAQ]; GNAS; GNAI1 group (GNAI1, GNAI2, GNAI3, GNAO1, 100074566 [GNAO]); CACNA1C group (CACNA1C, CACNA1D, CACNA1F, CACNA1S, CACNB1, CACNB2, CACNB3, CACNB4, CACNA2D1, CACNA2D2, CACNA2D3, CACNA2D4, CACNG1, CACNG2, CACNG3, CACNG4, CACNG6, CACNG7, CACNG8)
  OXTR -> RHOA/100079193 [RHOA] (indirect effect)
  100080691 [GNAQ]/100080718 [GNAQ] -> HRAS/KRAS/NRAS; PLCB1 group (PLCB1, PLCB3, PLCB4, PLCB2)
  100080691 [GNAQ]/100080718 [GNAQ] -| KCNJ2 group (KCNJ2, KCNJ4, KCNJ14, 100081081 [KCNJ12_18])
  HRAS/KRAS/NRAS -> RAF1
  RAF1 -> MAP2K1/MAP2K2 (phosphorylation)
  MAP2K1/MAP2K2 -> MAPK1/MAPK3 (phosphorylation)
  MAPK1/MAPK3 -> PLA2G4A group (PLA2G4A, PLA2G4E, PLA2G4D, PLA2G4F, 100085563 [PLA2G4], 100086190 [PLA2G4], 100086783 [PLA2G4]) (phosphorylation)
  MAPK1/MAPK3 => PTGS2; MEF2C; CCND1; FOS; ELK1
  PLA2G4A group -> Arachidonate
  PLCB1 group -> Diacylglycerol; D-myo-Inositol 1,4,5-trisphosphate
  D-myo-Inositol 1,4,5-trisphosphate -> ITPR1 group (ITPR1, ITPR2, ITPR3, 100681668 [ITPR1])
  Diacylglycerol -> PRKCA/PRKCB/PRKCG
  PRKCA/PRKCB/PRKCG -> CD38/BST1; EEF2K
  PRKCA/PRKCB/PRKCG -> RAF1 (phosphorylation)
  CD38/BST1 -> Cyclic ADP-ribose
  Cyclic ADP-ribose -> TRPM2; RYR1/RYR2/RYR3
  EEF2K -| EEF2/114808763 [EEF2] (phosphorylation)
  RHOA/100079193 [RHOA] -> ROCK2/ROCK1
  ROCK2/ROCK1 -| PPP1CC group (PPP1CC, PPP1CB, PPP1CA, PPP1R12A, PPP1R12B, PPP1R12C) (phosphorylation)
  PPP1CC group -> MYL9/114814504 [MYL6]/114814689 [MYL6] (dephosphorylation)
  GNAI1 group -> KCNJ3 group (KCNJ3, KCNJ6, KCNJ9, KCNJ5)
  GNAI1 group -| ADCY1 group (ADCY1, ADCY2, ADCY3, ADCY4, ADCY5, ADCY6, ADCY7, ADCY8, ADCY9)
  GNAI1 group -> PLCB1 group; PIK3CG/PIK3R5/PIK3R6; SRC (indirect effect)
  ADCY1 group -> 3',5'-Cyclic AMP
  3',5'-Cyclic AMP -> PRKACB/PRKX/PRKACA
  PIK3CG/PIK3R5/PIK3R6 -> EGFR (indirect effect)
  EGFR -> MAPK1/MAPK3 (indirect effect)
  MAPK1/MAPK3 => CDKN1A
  PLCB1 group -> EGFR (indirect effect)
  SRC -> EGFR (indirect effect)
  GNAS -> ADCY1 group
  Calcium cation -> PRKCA/PRKCB/PRKCG; CALM1 group (CALM1, CALM2, CALML4, CALM3, CALML3, 100085924 [CALM], 103165382 [CALM])
  CALM1 group -> PPP3CB group (PPP3CB, PPP3CA, PPP3CC, PPP3R1, CHP1, 100080461 [PPP3C], 100084594 [PPP3C]); CAMKK2/CAMKK1; CAMK1 group (CAMK1, CAMK1G, CAMK1D, CAMK2D, CAMK2A, CAMK2G, CAMK2B, CAMK4, 100076517 [CAMK4]); MYLK4/MYLK/MYLK3
  PPP3CB group -> NFATC3 group (NFATC3, NFATC2, NFATC1, NFAT5, NFATC4, 100093569 [NFATC1]) (dephosphorylation)
  NFATC3 group => PTGS2; RGS2; RCAN1
  CAMK1 group -> NOS3
  NOS3 -> Nitric oxide
  Nitric oxide -> GUCY1A1 group (GUCY1A1, GUCY1A2, GUCY1B1, 100082922 [GUCY1B])
  GUCY1A1 group -> 3',5'-Cyclic GMP
  CAMKK2/CAMKK1 -> PRKAA1 group (PRKAA1, PRKAA2, PRKAB2, PRKAB1, PRKAG1, PRKAG2, PRKAG3)
  MYLK4/MYLK/MYLK3 -> MYL9/114814504 [MYL6]/114814689 [MYL6] (phosphorylation)
  NPPA -> NPR1/NPR2/100078016 [NPR2]
  NPR1/NPR2/100078016 [NPR2] -> 3',5'-Cyclic GMP
  ACTB group (ACTB, ACTG1, ACTL8, 100076341 [ACTB_G1], 100076703 [ACTB_G1], 100092493 [ACTB_G1]) --- MYL9/114814504 [MYL6]/114814689 [MYL6]

## Genes
  MYLK4 (100079091): myosin light chain kinase family member 4-like [K00907; EC 2.7.11.18]
  MYLK (100091283): myosin light chain kinase [K00907; EC 2.7.11.18]
  MYLK3 (100092442): putative myosin light chain kinase 3-like [K00907; EC 2.7.11.18]
  CD38 (100074315): uncharacterized LOC100074315 [K01242; EC 3.2.2.6, 2.4.99.20]
  BST1 (100079912): ADP-ribosyl cyclase 2-like [K01242; EC 3.2.2.6, 2.4.99.20]
  CALM1 (100075369): calmodulin-like [K02183]
  CALM2 (100083509): calmodulin-2 [K02183]
  CALML4 (100085837): calmodulin-like protein 4 isoform X1 [K02183]
  100085924: uncharacterized LOC100085924 [K02183]
  103165382: calmodulin-A-like [K02183]
  CALM3 (114812128): calmodulin-3 [K02183]
  CALML3 (114816270): calmodulin-like protein 3 [K02183]
  PRKCA (100079107): protein kinase C alpha type-like [K02677; EC 2.7.11.13]
  HRAS (114809992): GTPase HRas [K02833]
  EEF2 (100085359): elongation factor 2 [K03234]
  114808763: elongation factor 2-like [K03234]
  OXTR (100089486): oxytocin receptor-like [K04229]
  PRKACB (100078846): cAMP-dependent protein kinase catalytic subunit alpha-like [K04345; EC 2.7.11.11]
  PRKX (100083943): serine/threonine-protein kinase PRKX-like [K04345; EC 2.7.11.11]
  PRKACA (100088079): cAMP-dependent protein kinase catalytic subunit alpha-like [K04345; EC 2.7.11.11]
  PPP3CB (100073776): protein phosphatase 3, catalytic subunit, beta isozyme [K04348; EC 3.1.3.16]
  100080461: calcineurin subunit A-like [K04348; EC 3.1.3.16]
  PPP3CA (100083890): protein phosphatase 3, catalytic subunit, alpha isozyme [K04348; EC 3.1.3.16]
  100084594: calcineurin subunit A-like [K04348; EC 3.1.3.16]
  PPP3CC (100087467): protein phosphatase 3, catalytic subunit, gamma isozyme [K04348; EC 3.1.3.16]
  EGFR (100075894): epidermal growth factor receptor [K04361; EC 2.7.10.1]
  RAF1 (100089456): RAF proto-oncogene serine/threonine-protein kinase-like [K04366; EC 2.7.11.1]
  MAP2K1 (100080362): dual specificity mitogen-activated protein kinase kinase 1-like [K04368; EC 2.7.12.2]
  MAP2K2 (100087942): dual specificity mitogen-activated protein kinase kinase 2-like [K04369; EC 2.7.12.2]
  MAPK1 (100085480): mitogen-activated protein kinase 1-like [K04371; EC 2.7.11.24]
  MAPK3 (100086487): mitogen-activated protein kinase 3 [K04371; EC 2.7.11.24]
  ELK1 (100681469): ETS domain-containing protein Elk-1 isoform X1 [K04375]
  FOS (100075021): proto-oncogene c-Fos-like [K04379]
  NFATC3 (100073470): nuclear factor of activated T-cells, cytoplasmic, calcineurin-dependent 3 [K04446, K17333]
  NFATC2 (100077893): nuclear factor of activated T-cells, cytoplasmic, calcineurin-dependent 2 [K04446, K17332]
  NFATC1 (100078396): nuclear factor of activated T-cells [K04446]
  NFAT5 (100079055): nuclear factor of activated T-cells 5, tonicity-responsive [K04446]
  100093569: nuclear factor of activated T-cells [K04446]
  MEF2C (100079500): myocyte enhancer factor 2C [K04454]
  MAP2K5 (100085895): mitogen-activated protein kinase kinase 5 [K04463; EC 2.7.12.2]
  MAPK7 (100088657): mitogen-activated protein kinase 7-like [K04464; EC 2.7.11.24]
  CCND1 (100075081): G1/S-specific cyclin-D1-like [K04503]
  RHOA (100073519): transforming protein RhoA-like [K04513]
  100079193: transforming protein RhoA-like [K04513]
  ROCK2 (100073941): rho-associated protein kinase 2-like [K04514, K17388; EC 2.7.11.39, 2.7.11.39]
  ROCK1 (100079648): rho-associated protein kinase 1 [K04514; EC 2.7.11.39]
  CAMK2D (100074083): calcium/calmodulin-dependent protein kinase type II subunit delta isoform X1 [K04515; EC 2.7.11.17]
  CAMK2A (100079279): calcium/calmodulin-dependent protein kinase type II subunit alpha-like [K04515; EC 2.7.11.17]
  CAMK2G (100089453): calcium/calmodulin-dependent protein kinase type II subunit gamma-like [K04515; EC 2.7.11.17]
  CAMK2B (100089905): calcium/calmodulin-dependent protein kinase type II subunit beta isoform X1 [K04515; EC 2.7.11.17]
  100074566: guanine nucleotide-binding protein G(o) subunit alpha-like [K04534]
  GNAO1 (100079602): guanine nucleotide-binding protein G(o) subunit alpha isoform X1 [K04534]
  GNAI1 (100075665): guanine nucleotide-binding protein G(i) subunit alpha-1-like [K04630]
  GNAI2 (100077742): guanine nucleotide-binding protein G(i) subunit alpha-2 isoform X1 [K04630]
  GNAI3 (100089995): guanine nucleotide-binding protein G(k) subunit alpha-like [K04630]
  GNAS (100080392): guanine nucleotide-binding protein G(s) subunit alpha-like [K04632]
  100080691: guanine nucleotide-binding protein G(q) subunit alpha-like [K04634]
  100080718: guanine nucleotide-binding protein G(q) subunit alpha-like [K04634]
  CACNA1C (100082618): voltage-dependent L-type calcium channel subunit alpha-1C [K04850]
  CACNA1D (100077296): voltage-dependent L-type calcium channel subunit alpha-1D [K04851]
  CACNA1F (100075939): voltage-dependent L-type calcium channel subunit alpha-1F-like [K04853]
  CACNA1S (100093447): voltage-dependent L-type calcium channel subunit alpha-1S-like [K04857]
  CACNA2D1 (100074856): calcium channel, voltage-dependent, alpha 2/delta subunit 1 [K04858]
  CACNA2D2 (100088778): voltage-dependent calcium channel subunit alpha-2/delta-2 isoform X1 [K04859]
  CACNA2D3 (100077460): voltage-dependent calcium channel subunit alpha-2/delta-3-like [K04860]
  CACNA2D4 (100092094): voltage-dependent calcium channel subunit alpha-2/delta-4-like [K04861]
  CACNB1 (100079910): voltage-dependent L-type calcium channel subunit beta-1-like [K04862]
  CACNB2 (100078312): voltage-dependent L-type calcium channel subunit beta-2 isoform X1 [K04863]
  CACNB3 (100087409): LOW QUALITY PROTEIN: voltage-dependent L-type calcium channel subunit beta-3 [K04864]
  CACNB4 (100080287): calcium channel, voltage-dependent, beta 4 subunit [K04865]
  CACNG1 (100079304): voltage-dependent calcium channel gamma-1 subunit-like [K04866]
  CACNG2 (100074366): voltage-dependent calcium channel gamma-2 subunit-like [K04867]
  CACNG3 (100074100): voltage-dependent calcium channel gamma-3 subunit-like [K04868]
  CACNG4 (100079230): voltage-dependent calcium channel gamma-4 subunit-like [K04869]
  CACNG6 (100080096): voltage-dependent calcium channel gamma-6 subunit isoform X1 [K04871]
  CACNG7 (100087310): voltage-dependent calcium channel gamma-7 subunit-like [K04872]
  CACNG8 (100087304): voltage-dependent calcium channel gamma-8 subunit-like [K04873]
  ITPR1 (100075749): inositol 1,4,5-trisphosphate receptor type 1 isoform X1 [K04958]
  100681668: inositol 1 [K04958]
  ITPR2 (103164954): inositol 1,4,5-trisphosphate receptor type 2 [K04959]
  ITPR3 (100088770): inositol 1,4,5-trisphosphate receptor type 3 [K04960]
  RYR1 (100681936): ryanodine receptor 1 [K04961]
  RYR2 (100084273): ryanodine receptor 2-like [K04962]
  RYR3 (100089020): ryanodine receptor 3 [K04963]
  TRPM2 (100083361): transient receptor potential cation channel subfamily M member 2 isoform X1 [K04977; EC 3.6.1.13]
  KCNJ2 (100078148): inward rectifier potassium channel 2-like [K04996]
  KCNJ3 (100081077): potassium inwardly-rectifying channel, subfamily J, member 3 [K04997]
  KCNJ4 (100089334): potassium inwardly-rectifying channel, subfamily J, member 4 [K04998]
  KCNJ5 (100074167): G protein-activated inward rectifier potassium channel 4-like [K04999]
  KCNJ6 (100078754): uncharacterized LOC100078754 [K05000]
  KCNJ9 (100086093): G protein-activated inward rectifier potassium channel 3-like [K05002]
  100081081: ATP-sensitive inward rectifier potassium channel 12-like [K05005]
  KCNJ14 (100092312): ATP-sensitive inward rectifier potassium channel 14-like [K05007]
  OXT (100089417): oxytocin-neurophysin 1-like [K05243]
  100076341: actin [K05692]
  100076703: actin-1-like [K05692]
  ACTB (100078865): actin [K05692]
  ACTG1 (100085078): actin [K05692]
  ACTL8 (100085356): actin [K05692]
  100092493: actin [K05692]
  SRC (107547224): proto-oncogene tyrosine-protein kinase Src isoform X1 [K05704; EC 2.7.10.2]
  PLCB1 (100078508): 1-phosphatidylinositol-4 [K05858; EC 3.1.4.11]
  PLCB3 (100081349): 1-phosphatidylinositol 4,5-bisphosphate phosphodiesterase beta-3 [K05858; EC 3.1.4.11]
  PLCB4 (100084272): 1-phosphatidylinositol 4,5-bisphosphate phosphodiesterase beta-4 isoform X1 [K05858; EC 3.1.4.11]
  PLCB2 (100086536): 1-phosphatidylinositol 4,5-bisphosphate phosphodiesterase beta-2 [K05858; EC 3.1.4.11]
  100076517: calcium/calmodulin-dependent protein kinase type IV-like [K05869; EC 2.7.11.17]
  CAMK4 (100082421): calcium/calmodulin-dependent protein kinase type IV-like [K05869; EC 2.7.11.17]
  PPP3R1 (100083665): calcineurin subunit B type 1-like [K06268]
  CHP1 (100091649): calcium-binding protein p22-like [K06268]
  PPP1CC (100074395): serine/threonine-protein phosphatase PP1-gamma catalytic subunit-like [K06269; EC 3.1.3.16]
  PPP1CB (100078635): serine/threonine-protein phosphatase PP1-beta catalytic subunit-like [K06269; EC 3.1.3.16]
  PPP1CA (100092226): serine/threonine-protein phosphatase PP1-alpha catalytic subunit isoform X1 [K06269; EC 3.1.3.16]
  PPP1R12A (100077235): protein phosphatase 1 regulatory subunit 12A-like [K06270]
  CDKN1A (114813305): cyclin-dependent kinase inhibitor 1 [K06625]
  PRKAA1 (100075352): protein kinase, AMP-activated, alpha 1 catalytic subunit [K07198; EC 2.7.11.31]
  PRKAA2 (100088284): 5'-AMP-activated protein kinase catalytic subunit alpha-2 isoform X1 [K07198; EC 2.7.11.31]
  PRKAB2 (100083731): 5'-AMP-activated protein kinase subunit beta-2-like [K07199]
  PRKAB1 (100093063): 5'-AMP-activated protein kinase subunit beta-1 [K07199]
  PRKAG1 (100080957): 5'-AMP-activated protein kinase subunit gamma-1 [K07200]
  PRKAG2 (100082459): 5'-AMP-activated protein kinase subunit gamma-2-like [K07200]
  PRKAG3 (100082856): 5'-AMP-activated protein kinase subunit gamma-3 [K07200]
  CAMKK2 (100090388): calcium/calmodulin-dependent protein kinase kinase 2 isoform X1 [K07359; EC 2.7.11.17]
  CAMKK1 (100090590): uncharacterized LOC100090590 [K07359; EC 2.7.11.17]
  KRAS (100085430): GTPase KRas-like [K07827]
  NRAS (100074671): GTPase NRas [K07828]
  ADCY1 (103168601): LOW QUALITY PROTEIN: adenylate cyclase type 1 [K08041; EC 4.6.1.1]
  ADCY2 (100089708): adenylate cyclase 2 (brain) [K08042; EC 4.6.1.1]
  ADCY3 (100085901): adenylate cyclase 3 [K08043; EC 4.6.1.1]
  ADCY4 (103168714): adenylate cyclase type 4 isoform X1 [K08044; EC 4.6.1.1]
  ADCY5 (114811232): adenylate cyclase type 5 [K08045; EC 4.6.1.1]
  ADCY6 (100081118): adenylate cyclase type 6-like [K08046; EC 4.6.1.1]
  ADCY7 (100076221): adenylate cyclase type 7-like [K08047; EC 4.6.1.1]
  ADCY8 (100077908): adenylate cyclase 8 (brain) [K08048; EC 4.6.1.1]
  ADCY9 (100080569): adenylate cyclase type 9-like [K08049; EC 4.6.1.1]
  EEF2K (100077045): eukaryotic elongation factor 2 kinase isoform X1 [K08292; EC 2.7.11.20]
  CAMK1 (100075278): calcium/calmodulin-dependent protein kinase type 1 isoform X1 [K08794; EC 2.7.11.17]
  CAMK1G (100078245): calcium/calmodulin-dependent protein kinase type 1G [K08794; EC 2.7.11.17]
  CAMK1D (100085379): calcium/calmodulin-dependent protein kinase type 1D [K08794; EC 2.7.11.17]
  PTGS2 (100086096): prostaglandin G/H synthase 2-like [K11987; EC 1.14.99.1]
  GUCY1A1 (100075186): guanylate cyclase soluble subunit alpha-3-like [K12318; EC 4.6.1.2]
  GUCY1A2 (100077965): guanylate cyclase soluble subunit alpha-2-like [K12318; EC 4.6.1.2]
  GUCY1B1 (100079900): guanylate cyclase 1, soluble, beta 3 [K12319; EC 4.6.1.2]
  100082922: guanylate cyclase soluble subunit beta-2-like [K12319; EC 4.6.1.2]
  NPR1 (103166385): atrial natriuretic peptide receptor 1 [K12323; EC 4.6.1.2]
  100078016: atrial natriuretic peptide receptor 1-like [K12324; EC 4.6.1.2]
  NPR2 (100087666): natriuretic peptide receptor B/guanylate cyclase B (atrionatriuretic peptide receptor B) [K12324; EC 4.6.1.2]
  PPP1R12B (100077407): protein phosphatase 1 regulatory subunit 12B-like [K12329]
  NPPA (100086091): natriuretic peptides A-like [K12334]
  114814504: myosin light polypeptide 6 isoform X1 [K12751]
  114814689: myosin light polypeptide 6-like [K12751]
  MYL9 (100073924): myosin regulatory light polypeptide 9-like [K12755]
  NOS3 (100091599): nitric oxide synthase 3 (endothelial cell) [K13242; EC 1.14.13.39]
  100085563: cytosolic phospholipase A2 gamma-like [K16342; EC 3.1.1.4]
  PLA2G4A (100086135): cytosolic phospholipase A2-like [K16342; EC 3.1.1.4]
  100086190: cytosolic phospholipase A2 epsilon-like [K16342; EC 3.1.1.4]
  100086783: cytosolic phospholipase A2 gamma-like [K16342; EC 3.1.1.4]
  PLA2G4E (100088450): cytosolic phospholipase A2 epsilon-like [K16342; EC 3.1.1.4]
  PLA2G4D (100088466): cytosolic phospholipase A2 delta-like [K16342; EC 3.1.1.4]
  PLA2G4F (100681775): cytosolic phospholipase A2 zeta [K16342; EC 3.1.1.4]
  NFATC4 (114815911): nuclear factor of activated T-cells, cytoplasmic 4 [K17334]
  PPP1R12C (100087416): protein phosphatase 1 regulatory subunit 12C [K17457]
  RCAN1 (100082747): calcipressin-1 isoform X2 [K17901]
  RGS2 (100086340): regulator of G-protein signaling 2 [K18154]
  PRKCB (100074181): protein kinase C beta type isoform X1 [K19662; EC 2.7.11.13]
  PRKCG (100085442): protein kinase C gamma type [K19663; EC 2.7.11.13]
  PIK3CG (100078046): phosphatidylinositol-4 [K21289; EC 2.7.1.153]
  PIK3R5 (100084050): phosphoinositide 3-kinase regulatory subunit 5-like [K21290]
  PIK3R6 (103169312): phosphoinositide 3-kinase regulatory subunit 6 [K21290]

Name of this pathway: Oxytocin signaling pathway - Ornithorhynchus anatinus (platypus)
KEGG pathway oaa04921
Class: Organismal Systems > Endocrine system
